Protoporphyrin-IX biosynthesis in Fontibacillus panacisegetis

Class: Porphyrin-containing compound metabolism. Proteins placed by automatic annotation (unreviewed entries).

Sub-pathway: 5-aminolevulinate from L-glutamyl-tRNA(Glu)
Step 1 of 2: glutamyl-tRNA reductase (EC 1.2.1.70). Genes: hemA (SAMN04488542_10840, A0A1G7JMR3), hemA (FHR92_004557, A0A7W3SXR0)
  (S)-4-amino-5-oxopentanoate + tRNA(Glu) + NADP(+) = L-glutamyl-tRNA(Glu) + NADPH + H(+) [RHEA:12344]
Step 2 of 2: glutamate-1-semialdehyde 2,1-aminomutase (EC 5.4.3.8). Genes: hemL (SAMN04488542_10835, A0A1G7JME5), hemL (SAMN04488542_12231, A0A1G7QGP6), hemL (FHR92_004004, A0A7W3SWI1), hemL (FHR92_004562, A0A7W3XTW6)
  (S)-4-amino-5-oxopentanoate = 5-aminolevulinate [RHEA:14265]

Sub-pathway: coproporphyrinogen-III from 5-aminolevulinate
Step 1 of 4: porphobilinogen synthase (EC 4.2.1.24). Genes: SAMN04488542_10836 (A0A1G7JMQ8), FHR92_004561 (A0A7W3XTR9)
  2 5-aminolevulinate = porphobilinogen + 2 H2O + H(+) [RHEA:24064]
Step 4 of 4: uroporphyrinogen decarboxylase (EC 4.1.1.37). Genes: hemE (SAMN04488542_11464, A0A1G7MTK3), hemE (FHR92_002777, A0A7W3SUA5)
  uroporphyrinogen III + 4 H(+) = coproporphyrinogen III + 4 CO2 [RHEA:19865]
